AGORA2 Vibrio mimicus VM603: O-glycan degradation
Organism: Vibrio mimicus VM603
4 reactions and 1 gene.

1. GD1b synthase
   CMP-N-acetyl-beta-neuraminate(2-) + ganglioside GM1 <-> CMP + GD1b + H+  (cytosol)
   Genes: VMB_RS15100

2. GD2 synthase
   N-Acetyl-D-galactosaminyl-1,4-beta-N-acetylneuraminyl-2,3-alpha-D- galactosyl-1,4-beta-D-glucosylceramide + CMP-N-acetyl-beta-neuraminate(2-) <-> CMP + GD2 + H+  (cytosol)
   Genes: VMB_RS15100

3. GQ1 synthase
   CMP-N-acetyl-beta-neuraminate(2-) + GT1a <-> CMP + GQ1 + H+  (cytosol)
   Genes: VMB_RS15100

4. GT1b synthase
   CMP-N-acetyl-beta-neuraminate(2-) + N-acetylneuraminosyl-D-galactosyl-N-acetyl-D-galactosaminyl-(N-acetylneuraminosyl)-D-galactosyl-D-glucosylceramide dianion <-> CMP + GT1b + H+  (cytosol)
   Genes: VMB_RS15100